One subsystem of 74940 (GEMsforTrophicLevels), a genome-scale metabolic model of Oncorhynchus tshawytscha: 3 reactions and 24 genes.

- 5 H+ + heme + 3 NADPH + 3 O2 -> biliverdin + CO + Fe2+ + 3 H2O + 3 NADP+ in the cytosol. Heme Oxygenase 1 (EC 1.14.99.3), encoded by LOC112234596 or ENSOTSG00005036064 or LOC112247024 or LOC121846003 or ENSOTSG00005045492. PMID 16356137.
- bilirubin-monoglucuronoside + UDP-glucuronate -> bilirubin-bisglucuronoside + UDP in the endoplasmic reticulum. Bilirubin Di-Glucuronide Production, encoded by ENSOTSG00005003083 or LOC112227989 or ugt5g1 or LOC121838783 or ENSOTSG00005010957 or LOC112264051 or LOC112263651 or ENSOTSG00005011233 or ENSOTSG00005012889 or ENSOTSG00005022059 or ENSOTSG00005030364 or ENSOTSG00005040731 or ENSOTSG00005040732 or ENSOTSG00005040734 or LOC112221769 or LOC112223797 or ENSOTSG00005046960 or ENSOTSG00005046961 or ENSOTSG00005046962. PMID 6806320, 19880533.
- bilirubin + UDP-glucuronate <-> bilirubin-monoglucuronoside + UDP in the cytosol. UDP-Glucuronosyltransferase 1-10 Precursor, Cytosol, no gene assigned. PMID 21749716.

Subsystem: Heme degradation